Organism: Pyrus bretschneideri
Source: PlantRegMap
Method: promoter motif matches that lie in conserved elements or pass the FunTFBS conservation filter

Targets with a functional binding site (FunTFBS) (8):
Pbr011870.1, Pbr016318.1, Pbr027691.1, Pbr028781.1, Pbr029709.1, Pbr030153.1, Pbr039224.1, Pbr040017.1

Targets with a motif in a conserved element (44):
Pbr000396.1 Pbr003050.1 Pbr005010.1 Pbr005257.1 Pbr006056.1 Pbr006381.1 Pbr006564.1 Pbr006955.1 Pbr009708.1 Pbr010358.1 Pbr011386.1 Pbr012214.1 Pbr012790.1 Pbr012950.1 Pbr013926.2 Pbr014065.1 Pbr014508.1 Pbr015406.1 Pbr018476.1 Pbr018815.2 Pbr021087.1 Pbr021305.1 Pbr022038.1 Pbr022871.1 Pbr022893.1
Pbr024214.1 Pbr024644.2 Pbr026362.1 Pbr026719.1 Pbr028007.1 Pbr028455.1 Pbr028857.1 Pbr029539.1 Pbr029968.1 Pbr031325.1 Pbr031648.1 Pbr032496.1 Pbr038191.1 Pbr039307.2 Pbr039507.1 Pbr039609.1 Pbr040334.1 Pbr041075.1 Pbr041891.1

Regulon: Pbr040002.1 targets
